Organism: Calidithermus terrae. Proteins placed by automatic annotation (unreviewed entries).

Sub-pathway: alpha-ribazole from 5,6-dimethylbenzimidazole
Step 1 of 2: nicotinate-nucleotide--dimethylbenzimidazole phosphoribosyltransferase (EC 2.4.2.21). Genes: cobT (Mterra_03692, A0A399E0G2)
  5,6-dimethylbenzimidazole + nicotinate beta-D-ribonucleotide = alpha-ribazole 5'-phosphate + nicotinate + H(+) [RHEA:11196]

Pathway: alpha-ribazole biosynthesis (nucleoside biosynthesis) in Calidithermus terrae.
